Phosphotransferase system (PTS) - Pseudodesulfovibrio aespoeensis
KEGG pathway das02060
Organism: Pseudodesulfovibrio aespoeensis (Prokaryotes > Bacteria > Thermodesulfobacteriota > Pseudodesulfovibrio)
Projected from a reference pathway through KEGG orthologs, so not all of it need apply to this organism.
Class: Environmental Information Processing > Membrane transport

The phosphoenolpyruvate (PEP)-dependent phosphotransferase system (PTS) is a major mechanism used by bacteria for uptake of carbohydrates, particularly hexoses, hexitols, and disaccharides, where the source of energy is from PEP. The PTS consists of two general components, enzyme I (EI) and histidine phosphocarrier protein (HPr), and of membrane-bound sugar specific permeases (enzymes II). Each enzyme II (EII) complex consists of one or two hydrophobic integral membrane domains (domains C and D) and two hydrophilic domains (domains A and B). EII complexes may exist as distinct proteins or as a single multidomain protein. The PTS catalyzes the uptake of carbohydrates and their conversion into their respective phosphoesters during transport. There are four successive phosphoryl transfers in the PTS. Initial autophosphorylation of EI, using PEP as a substrate, is followed by transfer of the phosphoryl group from EI to HPr. EIIA catalyzes the self-phosphoryl transfer from HPr after which the phosphoryl group is transferred to histidine or cysteine residues of EIIB. The sugar is transported through the membrane-bound EIIC and is phosphorylated by the appropriate sugar-specific EIIB.

## Interactions and regulation (reference wiring, genes placed by orthology)
- Daes_0774 [ptsI] activates Daes_0773 [ptsH] by phosphorylation.
- Daes_0773 [ptsH] activates the complex of Daes_1481 [manY] + Daes_1479 [manXa] and Daes_0772 [gfrD] by phosphorylation.
- The complex of Daes_1481 [manY] + Daes_1479 [manXa] is linked to D-Mannose 6-phosphate (relation type not given).
- Daes_0772 [gfrD] is linked to Fructoselysine 6-phosphate/Glucoselysine-6-phosphate (relation type not given).
- D-Mannose is linked to the complex of Daes_1481 [manY] + Daes_1479 [manXa] (relation type not given).
- Fructoselysine/Glucoselysine is linked to Daes_0772 [gfrD] (relation type not given).
- Nitrogen is linked to Daes_1477 [ptsN] (relation type not given).

## Genes
- Daes_0774: phosphoenolpyruvate-protein phosphotransferase [K08483; EC 2.7.3.9]
- Daes_0773: phosphocarrier, HPr family [K02784]
- Daes_1479: PTS system fructose subfamily IIA component [K02793; EC 2.7.1.191]
- Daes_1481: hypothetical protein [K02795]
- Daes_0772: PTS system mannose/fructose/sorbose family IID component [K19509]
- Daes_1477: phosphoenolpyruvate-dependent sugar phosphotransferase system EIIA 2 [K02806; EC 2.7.1.-]
